Gluconeogenesis in Halobacillus karajensis

Class: Carbohydrate biosynthesis. Proteins placed by automatic annotation (unreviewed entries).

Member: fructose-bisphosphatase (EC 3.1.3.11). Genes: fbp (BN983_03481, A0A024P8W4)
  beta-D-fructose 1,6-bisphosphate + H2O = beta-D-fructose 6-phosphate + phosphate [RHEA:11064]
Member: glucose-6-phosphate isomerase (EC 5.3.1.9). Genes: pgi (BN983_03971, A0A024P9J4)
  alpha-D-glucose 6-phosphate = beta-D-fructose 6-phosphate [RHEA:11816]
Member: triose-phosphate isomerase (EC 5.3.1.1). Genes: tpiA (BN983_00866, A0A059NYS2)
  D-glyceraldehyde 3-phosphate = dihydroxyacetone phosphate [RHEA:18585]
Member: phosphoenolpyruvate carboxykinase (ATP) (EC 4.1.1.49). Genes: pckA (BN983_03893, A0A024PAT4)
  oxaloacetate + ATP = phosphoenolpyruvate + ADP + CO2 [RHEA:18617]
Member: L-serine ammonia-lyase (EC 4.3.1.17). Genes: sdhB (BN983_00442, A0A024P1R3)
  L-serine = pyruvate + NH4(+) [RHEA:19169]
